L-threonine biosynthesis in Aquimarina aggregata

Class: Amino-acid biosynthesis. Proteins placed by automatic annotation (unreviewed entries).

Sub-pathway: L-threonine from L-aspartate
Step 1 of 5: aspartate kinase (EC 2.7.2.4). Genes: AWE51_20080 (A0A162DK96), AWE51_25370 (A0A162ZXY9)
  L-aspartate + ATP = 4-phospho-L-aspartate + ADP [RHEA:23776]
Step 1 of 5: aspartate kinase (EC 2.7.2.4); homoserine dehydrogenase (EC 1.1.1.3). Genes: AWE51_02200 (A0A162CU95), AWE51_11195 (A0A162YGJ3)
  L-aspartate + ATP = 4-phospho-L-aspartate + ADP [RHEA:23776]
  L-homoserine + NAD(+) = L-aspartate 4-semialdehyde + NADH + H(+) [RHEA:15757]
  L-homoserine + NADP(+) = L-aspartate 4-semialdehyde + NADPH + H(+) [RHEA:15761]
Step 2 of 5: aspartate-semialdehyde dehydrogenase (EC 1.2.1.11). Genes: asd (AWE51_08475, A0A162ZAR6)
  L-aspartate 4-semialdehyde + phosphate + NADP(+) = 4-phospho-L-aspartate + NADPH + H(+) [RHEA:24284]
Step 4 of 5: homoserine kinase (EC 2.7.1.39). Genes: thrB (AWE51_02195, A0A163CSP1)
  L-homoserine + ATP = O-phospho-L-homoserine + ADP + H(+) [RHEA:13985]
Step 5 of 5: threonine synthase (EC 4.2.3.1). Genes: AWE51_02185 (A0A163CCH9)
  O-phospho-L-homoserine + H2O = L-threonine + phosphate [RHEA:10840]
